L-arginine degradation via ADI pathway in Actinomadura meyerae

Class: Amino-acid degradation. Proteins placed by automatic annotation (unreviewed entries).

Sub-pathway: carbamoyl phosphate from L-arginine
Step 1 of 2: arginine deiminase (EC 3.5.3.6). Genes: arcA (SAMN05443665_101530, A0A239JJJ3), arcA (SAMN05443665_103633, A0A239N6Z4)
  L-arginine + H2O = L-citrulline + NH4(+) [RHEA:19597]
